# LPERR03G12690 targets

Organism: Leersia perrieri
Source: PlantRegMap
Method: promoter motif matches that lie in conserved elements or pass the FunTFBS conservation filter

Targets with a functional binding site (FunTFBS) (6):
LPERR11G04310, LPERR01G26850, LPERR11G14840, LPERR02G31960, LPERR12G08560, LPERR07G02300

Targets with a motif in a conserved element (11):
EPlLPEG00000000641, EPlLPEG00000001215, EPlLPEG00000001371, LPERR01G18790, LPERR01G20590, LPERR02G16450, LPERR02G25010, LPERR04G08330, LPERR06G02470, LPERR07G19460, LPERR09G10520
